Proline degradation in Thermosphaera aggregans DSM 11486

Genome GCF_000092185.1 (Crenarchaeota); 1 of 2 orthologous groups present.

- AdhE, Succinate-semialdehyde dehydrogenase (COG1012; EC 1.2.1.16): TAGG_RS01740 (WP_013129212.1, 489 aa)
  (1) succinate semialdehyde + NADP(+) + H2O = succinate + NADPH + 2 H(+). (2) succinate semialdehyde + NAD(+) + H2O = succinate + NADH + 2 H(+)
Not found in this genome: PutA (COG0506)
